Siroheme biosynthesis in Sodiomyces alkalinus F11

Class: Porphyrin-containing compound metabolism. Proteins placed by automatic annotation (unreviewed entries).

Sub-pathway: sirohydrochlorin from precorrin-2
Step 1 of 1: precorrin-2 dehydrogenase (EC 1.3.1.76). Genes: SODALDRAFT_282982 (A0A3N2PNL7)
  precorrin-2 + NAD(+) = sirohydrochlorin + NADH + 2 H(+) [RHEA:15613]
